Organism: Gloeomargaritales cyanobacterium VI4D9, genome GCA_022206215.1 (Cyanobacteriota); 5 of 10 orthologous groups of one pathway present.

- ThrA, Homoserine dehydrogenase (COG0460; EC 1.1.1.3): LQF76_10920 (WAS04529.1, 430 aa)
  (1) L-homoserine + NAD(+) = L-aspartate 4-semialdehyde + NADH + H(+). (2) L-homoserine + NADP(+) = L-aspartate 4-semialdehyde + NADPH + H(+)
- MET2, Homoserine O-acetyltransferase (COG2021; EC 2.3.1.31): LQF76_11345 (WAS04610.1, 338 aa)
  L-homoserine + acetyl-CoA = O-acetyl-L-homoserine + CoA
- MetH1, Methionine synthase I (cobalamin-dependent), methyltransferase domain (COG0646; EC 2.1.1.13): LQF76_06745 (WAS06574.1, 1183 aa)
  (6S)-5-methyl-5,6,7,8-tetrahydrofolate + L-homocysteine = (6S)-5,6,7,8-tetrahydrofolate + L-methionine
- MetH2, Methionine synthase I, cobalamin-binding domain (COG1410; EC 2.1.1.13): LQF76_06745 (WAS06574.1, 1183 aa)
  (6S)-5-methyl-5,6,7,8-tetrahydrofolate + L-homocysteine = (6S)-5,6,7,8-tetrahydrofolate + L-methionine
- MetK, S-adenosylmethionine synthetase (COG0192; EC 2.5.1.6): LQF76_12380 (WAS04799.1, 420 aa)
  L-methionine + ATP + H2O = S-adenosyl-L-methionine + phosphate + diphosphate
Not found in this genome: MetA (COG1897), MetC (COG0626), MET17 (COG2873), MetE (COG0620), MetK2 (COG1812)

Pathway or system: Methionine biosynthesis.
